Redox homeostasis > controlled reactive oxygen generation > NADPH-oxidase (Rboh)
Solanum tuberosum, MapMan bin assignment (PLAZA 5.0)

Identifier: 10.1.1
Parent bin: Redox homeostasis > controlled reactive oxygen generation

Genes assigned to this bin (7):
- LOC102592652 (putative respiratory burst oxidase homolog protein H)
- LOC102581762 (putative respiratory burst oxidase homolog protein H)
- PGSC0003DMG400025701
- PGSC0003DMG400012316
- LOC102588492 (respiratory burst oxidase homolog protein E-like)
- LOC102603596 (respiratory burst oxidase homolog protein B-like)
- PGSC0003DMG400014168
